Pathway: Tyrosine metabolism - Brevundimonas mediterranea
KEGG pathway bmed00350
Organism: Brevundimonas mediterranea (Prokaryotes > Bacteria > Alphaproteobacteria > Brevundimonas)
Projected from a reference pathway through KEGG orthologs, so not all of it need apply to this organism.
Class: Metabolism > Amino acid metabolism

Tyrosine degradation, tyrosine => homogentisate (module M00044, partly present):
1. L-Tyrosine <=> 3-(4-Hydroxyphenyl)pyruvate. L-Tyrosine + 2-Oxoglutarate <=> 3-(4-Hydroxyphenyl)pyruvate + L-Glutamate (R00734, EC 2.6.1.1, 2.6.1.9). Catalysed by aspartate aminotransferase: GYM46_00005; histidinol-phosphate aminotransferase: GYM46_06000.
2. 3-(4-Hydroxyphenyl)pyruvate => Homogentisate. 3-(4-Hydroxyphenyl)pyruvate + Oxygen <=> Homogentisate + CO2 (R02521, EC 1.13.11.27). Catalysed by 4-hydroxyphenylpyruvate dioxygenase: hppD (GYM46_05725).
3. Homogentisate => 4-Maleylacetoacetate. Homogentisate + Oxygen <=> 4-Maleylacetoacetate (R02519, EC 1.13.11.5). Catalysed by homogentisate 1,2-dioxygenase: GYM46_04520.
4. 4-Maleylacetoacetate <=> 4-Fumarylacetoacetate (R03181, EC 5.2.1.2). Catalysed by maleylacetoacetate isomerase: maiA (GYM46_07745).
5. 4-Fumarylacetoacetate => Acetoacetate + Fumarate. Acetoacetate + Fumarate <=> 4-Fumarylacetoacetate + H2O (R01364, EC 3.7.1.2). Catalysed by fumarylacetoacetate (FAA) hydrolase: GYM46_05750.

Further reactions:
- 5-Carboxymethyl-2-hydroxymuconate <=> 5-Carboxy-2-oxohept-3-enedioate (R04379, EC 5.3.3.10). Catalysed by 5-carboxymethyl-2-hydroxymuconate isomerase: GYM46_14735.
- Tyramine => 4-Hydroxyphenylacetaldehyde. Tyramine + H2O + Oxygen <=> 4-Hydroxyphenylacetaldehyde + Ammonia + Hydrogen peroxide (R02382, EC 1.4.3.4). Catalysed by monoamine oxidase: GYM46_10110.
- 3-Fumarylpyruvate => Pyruvate + Fumarate. 3-Fumarylpyruvate + H2O <=> Fumarate + Pyruvate (R01085, EC 3.7.1.20). Catalysed by fumarylpyruvate hydrolase: GYM46_07740.
- Succinate semialdehyde => Succinate. Succinate semialdehyde + NAD+ + H2O <=> Succinate + NADH + H+ (R00713, EC 1.2.1.16). Catalysed by succinate-semialdehyde dehydrogenase / glutarate-semialdehyde dehydrogenase: GYM46_06730, GYM46_09850.
- Succinate semialdehyde => Succinate. Succinate semialdehyde + NADP+ + H2O <=> Succinate + NADPH + H+ (R00714, EC 1.2.1.16, 1.2.1.79). Catalysed by succinate-semialdehyde dehydrogenase / glutarate-semialdehyde dehydrogenase: GYM46_06730, GYM46_09850.
- Dopamine => 3,4-Dihydroxyphenylacetaldehyde. Dopamine + H2O + Oxygen <=> 3,4-Dihydroxyphenylacetaldehyde + Ammonia + Hydrogen peroxide (R04300, EC 1.4.3.4). Catalysed by monoamine oxidase: GYM46_10110.
- 3-Methoxytyramine => 3-Methoxy-4-hydroxyphenylacetaldehyde. 3-Methoxytyramine + H2O + Oxygen <=> 3-Methoxy-4-hydroxyphenylacetaldehyde + Hydrogen peroxide + Ammonia (R04890, EC 1.4.3.4). Catalysed by monoamine oxidase: GYM46_10110.
- L-Noradrenaline => 3,4-Dihydroxymandelaldehyde. L-Noradrenaline + H2O + Oxygen <=> 3,4-Dihydroxymandelaldehyde + Ammonia + Hydrogen peroxide (R02532, EC 1.4.3.4). Catalysed by monoamine oxidase: GYM46_10110.
- L-Normetanephrine => 3-Methoxy-4-hydroxyphenylglycolaldehyde. L-Normetanephrine + H2O + Oxygen <=> 3-Methoxy-4-hydroxyphenylglycolaldehyde + Ammonia + Hydrogen peroxide (R04893, EC 1.4.3.4). Catalysed by monoamine oxidase: GYM46_10110.
- L-Adrenaline => 3,4-Dihydroxymandelaldehyde. L-Adrenaline + H2O + Oxygen <=> 3,4-Dihydroxymandelaldehyde + Methylamine + Hydrogen peroxide (R02919, EC 1.4.3.4). Catalysed by monoamine oxidase: GYM46_10110.
- L-Metanephrine => 3-Methoxy-4-hydroxyphenylglycolaldehyde. L-Metanephrine + H2O + Oxygen <=> 3-Methoxy-4-hydroxyphenylglycolaldehyde + Hydrogen peroxide + Methylamine (R04894, EC 1.4.3.4). Catalysed by monoamine oxidase: GYM46_10110.
- 3,4-Dihydroxyphenylethyleneglycol <=> 3,4-Dihydroxymandelaldehyde. 3,4-Dihydroxyphenylethyleneglycol + NAD+ <=> 3,4-Dihydroxymandelaldehyde + NADH + H+ (R04880, EC 1.1.1.1). Catalysed by S-(hydroxymethyl)glutathione dehydrogenase / alcohol dehydrogenase: GYM46_10970; alcohol dehydrogenase, propanol-preferring: adhP (GYM46_00700).
